# RNA processing > pre-mRNA splicing > U2-type-intron-specific major spliceosome > U4/U6 small nuclear ribonucleoprotein particle (snRNP)

Organism: Brassica oleracea
Source: MapMan bin assignment (PLAZA 5.0)

RNA processing > pre-mRNA splicing > U2-type-intron-specific major spliceosome > U4/U6 small nuclear ribonucleoprotein particle (snRNP) > protein factor (PRPF3) (2):
- BolC3t19719H
- BolC5t31397H

RNA processing > pre-mRNA splicing > U2-type-intron-specific major spliceosome > U4/U6 small nuclear ribonucleoprotein particle (snRNP) > protein factor (PRPF4) (2):
- BolC4t21916H
- BolC4t28406H

RNA processing > pre-mRNA splicing > U2-type-intron-specific major spliceosome > U4/U6 small nuclear ribonucleoprotein particle (snRNP) > protein factor (PRPF31) (3):
BolC1t03648H, BolC4t24141H, BolC5t30077H

RNA processing > pre-mRNA splicing > U2-type-intron-specific major spliceosome > U4/U6 small nuclear ribonucleoprotein particle (snRNP) > protein factor (NHP2L1/SNU13) (8):
BolC3t12947H, BolC2t10079H, BolC1t01612H, BolC2t06305H, BolC3t15917H, BolC9t59624H, BolC3t13618H, BolC9t58471H

Identifier: 16.2.1.3
Parent bin: RNA processing > pre-mRNA splicing > U2-type-intron-specific major spliceosome
Child terms with annotated genes: RNA processing > pre-mRNA splicing > U2-type-intron-specific major spliceosome > U4/U6 small nuclear ribonucleoprotein particle (snRNP) > protein factor (PRPF3) (2); RNA processing > pre-mRNA splicing > U2-type-intron-specific major spliceosome > U4/U6 small nuclear ribonucleoprotein particle (snRNP) > protein factor (PRPF4) (2); RNA processing > pre-mRNA splicing > U2-type-intron-specific major spliceosome > U4/U6 small nuclear ribonucleoprotein particle (snRNP) > protein factor (PRPF31) (3); RNA processing > pre-mRNA splicing > U2-type-intron-specific major spliceosome > U4/U6 small nuclear ribonucleoprotein particle (snRNP) > protein factor (NHP2L1/SNU13) (8)
